Heme O biosynthesis in Pseudoruegeria aquimaris

Class: Porphyrin-containing compound metabolism. Proteins placed by automatic annotation (unreviewed entries).

Sub-pathway: heme O from protoheme
Step 1 of 1: heme o synthase (EC 2.5.1.141). Genes: ctaB (PSA7680_03051, A0A1Y5T891)
  heme b + (2E,6E)-farnesyl diphosphate + H2O = Fe(II)-heme o + diphosphate [RHEA:28070]
